Pathway: Taurine and hypotaurine metabolism - Nonlabens marinus
KEGG pathway nmf00430
Organism: Nonlabens marinus (Prokaryotes > Bacteria > Bacteroidota > Nonlabens)
Derived from the reference map by orthology, which does not show that the pathway is active here.
Only part of this genome's gene assignments is listed here.
Class: Metabolism > Metabolism of other amino acids

[Phosphate acetyltransferase-acetate kinase pathway, acetyl-CoA => acetate (module M00579, complete in this genome)]
Step 1: Acetyl-CoA <=> Acetyl phosphate. Acetyl-CoA + Orthophosphate <=> CoA + Acetyl phosphate (R00230, EC 2.3.1.8). Catalysed by phosphate acetyltransferase: NMS_1973.
Step 2: Acetyl phosphate <=> Acetate. ATP + Acetate <=> ADP + Acetyl phosphate (R00315, EC 2.7.2.1). Catalysed by acetate kinase: NMS_1972.

[Further reactions]
  Taurine => 5-L-Glutamyl-taurine. (5-L-Glutamyl)-peptide + Taurine <=> Peptide + 5-L-Glutamyl-taurine (R01687, EC 2.3.2.2). Catalysed by gamma-glutamyltranspeptidase / glutathione hydrolase: NMS_0125.
  L-Alanine <=> Pyruvate. L-Alanine + NAD+ + H2O <=> Pyruvate + Ammonia + NADH + H+ (R00396, EC 1.4.1.1). Catalysed by alanine dehydrogenase: NMS_2230.

[Modules complete in this genome]
  Phosphate acetyltransferase-acetate kinase pathway, acetyl-CoA => acetate (M00579)
